Alternate Carbon Metabolism in Chryseobacterium molle DSM 18016
Subsystem of EMBL GEMs Chryseobacterium molle DSM 18016, a genome-scale metabolic model of Chryseobacterium molle DSM 18016. It holds 84 reactions and 60 genes.
The model file names no subsystems; reactions are grouped by the subsystem or pathway that their identifiers have in BiGG, VMH, KEGG or MetaCyc, so a group may be only a fragment of its pathway.

1. 5-dehydro-D-gluconate reductase, EC 1.1.1.69
   5-Dehydro-D-gluconate + H+ + NADPH ⇌ D-Gluconate + NADP+  (cytosol)
   Genes: WP_072996185.1

2. Arabinose-5-phosphate isomerase, EC 5.3.1.13
   D-Ribulose 5-phosphate ⇌ D-Arabinose 5-phosphate  (cytosol)
   Genes: WP_072999625.1

3. Alpha-amylase
   1,4-alpha-D-glucan → Maltohexaose  (cytosol)
   Genes: WP_072996722.1

4. Amylomaltase (maltohexaose), EC 2.4.1.25
   Maltose + Maltohexaose → D-Glucose + Maltoheptaose  (cytosol)

5. Xylose isomerase, EC 5.3.1.5
   D-Glucose ⇌ D-Fructose  (cytosol)
   Genes: WP_072995985.1

6. Maltodextrin glucosidase (maltoheptaose), EC 3.2.1.20
   H2O + Maltoheptaose → D-Glucose + Maltohexaose  (cytosol)
   Genes: WP_072999437.1

7. Maltodextrin glucosidase (maltohexaose), EC 3.2.1.20
   H2O + Maltohexaose → D-Glucose + Maltopentaose  (cytosol)
   Genes: WP_072999437.1

8. Maltodextrin glucosidase (maltopentaose), EC 3.2.1.74
   H2O + Maltopentaose → D-Glucose + Maltotetraose  (cytosol)
   Genes: WP_072999437.1

9. Maltodextrin glucosidase (maltotetraose)
   H2O + Maltotetraose → D-Glucose + Maltotriose  (cytosol)
   Genes: WP_072996554.1 or WP_072999437.1

10. Maltodextrin glucosidase (maltotriose), EC 3.2.1.20
   H2O + Maltotriose → D-Glucose + Maltose  (cytosol)
   Genes: WP_072996554.1 or WP_072999437.1

11. N-acetylmuramate 6-phosphate hydrolase, EC 4.2.1.126
   N-acetylmuramate 6-phosphate + H2O → N-Acetyl-D-glucosamine 6-phosphate + D-Lactate  (cytosol)

12. Aldehyde dehydrogenase (propanal, NADP)
   H2O + NADP+ + Propanal → 2 H+ + NADPH + Propionate (n-C3:0)  (cytosol)
   Genes: WP_072997799.1

13. Acetate-CoA ligase (ADP-forming), EC 6.2.1.13
   ATP + CoA + Propionate (n-C3:0) → ADP + Phosphate + Propanoyl-CoA  (cytosol)
   Genes: WP_072998397.1

14. 2-methylcitrate synthase, EC 2.3.3.5
   H2O + Oxaloacetate + Propanoyl-CoA → 2-Methylcitrate + CoA + H+  (cytosol)

15. 2-methylcitrate dehydratase, EC 4.2.1.79
   2-Methylcitrate → Cis-2-Methylaconitate + H2O  (cytosol)

16. 2-methylisocitrate dehydratase, EC 4.2.1.99
   Cis-2-Methylaconitate + H2O ⇌ Methylisocitrate  (cytosol)
   Genes: WP_072997604.1

17. Methylisocitrate lyase, EC 4.1.3.30
   Methylisocitrate ⇌ Pyruvate + Succinate  (cytosol)

18. Aldehyde dehydrogenase (butanal, NAD)
   Butanal + H2O + NAD+ → Butyrate (n-C4:0) + 2 H+ + NADH  (cytosol)
   Genes: WP_072996724.1

19. Butyraldehyde:ferredoxin oxidoreductase
   Butanal + H2O + Ferredoxin (oxidized form 4:2) ⇌ Butyrate (n-C4:0) + 3 H+ + Ferredoxin (reduced form 4:2)  (cytosol)

20. 3-methyl-2-oxopentanoate dehydrogenase (ferredoxin)
   (S)-3-Methyl-2-oxopentanoate + CoA + Ferredoxin (oxidized form 4:2) ⇌ CO2 + H+ + 2-Methylbutanoyl-CoA + Ferredoxin (reduced form 4:2)  (cytosol)

21. Allantoate amidohydrolase, EC 3.5.3.9
   Allantoate + 2 H+ + 2 H2O → CO2 + 2 Ammonium + (-)-Ureidoglycolate  (cytosol)
   Genes: WP_072995666.1

22. Altronate hydrolase, EC 4.2.1.7
   D-Altronate → 2-Dehydro-3-deoxy-D-gluconate + H2O  (cytosol)
   Genes: WP_072996192.1

23. 2-dehydro-3-deoxygluconokinase, EC 2.7.1.45
   2-Dehydro-3-deoxy-D-gluconate + ATP → 2-Dehydro-3-deoxy-D-gluconate 6-phosphate + ADP + H+  (cytosol)
   Genes: WP_072996188.1

24. L-fucose isomerase, EC 5.3.1.3
   D Arabinose ⇌ D-Ribulose  (cytosol)
   Genes: WP_072997124.1

25. L-arabinose isomerase, EC 5.3.1.4
   L-Arabinose ⇌ L-Ribulose  (cytosol)
   Genes: WP_072995934.1

26. L-ribulokinase (L-ribulose), EC 2.7.1.16
   ATP + L-Ribulose → ADP + H+ + L-Ribulose 5-phosphate  (cytosol)
   Genes: WP_072995938.1 or WP_073000596.1

27. L-ribulose-phosphate 4-epimerase, EC 5.1.3.4
   L-Ribulose 5-phosphate ⇌ D-Xylulose 5-phosphate  (cytosol)
   Genes: WP_072995936.1

28. Deoxyribokinase, EC 2.7.1.15
   ATP + Deoxyribose → 2-Deoxy-D-ribose 5-phosphate + ADP + H+  (cytosol)
   Genes: WP_072996366.1

29. Deoxyribose-phosphate aldolase, EC 4.1.2.4
   2-Deoxy-D-ribose 5-phosphate → Acetaldehyde + Glyceraldehyde 3-phosphate  (cytosol)
   Genes: WP_072997211.1

30. Aldehyde dehydrogenase (acetaldehyde, NAD), EC 1.2.1.5
   Acetaldehyde + H2O + NAD+ → Acetate + 2 H+ + NADH  (cytosol)
   Genes: WP_072996209.1 or WP_072996320.1 or WP_072996724.1 or WP_072997799.1

31. Aldehyde dehydrogenase (acetaldehyde, NADP), EC 1.2.1.5
   Acetaldehyde + H2O + NADP+ → Acetate + 2 H+ + NADPH  (cytosol)
   Genes: WP_072997799.1

32. Tagatose-bisphosphate aldolase, EC 4.1.2.40
   D-Tagatose 1,6-biphosphate ⇌ Dihydroxyacetone phosphate + Glyceraldehyde 3-phosphate  (cytosol)

33. Glycerol-3-phosphate dehydrogenase (NADP), EC 1.1.1.94
   Glycerol 3-phosphate + NADP+ ⇌ Dihydroxyacetone phosphate + H+ + NADPH  (cytosol)
   Genes: WP_072996819.1

34. Glycerol-3-phosphatase, EC 3.1.3.21
   Glycerol 3-phosphate + H2O → Glycerol + Phosphate  (cytosol)
   Genes: WP_072995901.1

35. Glucosamine-6-phosphate deaminase, EC 3.5.99.6
   D-Glucosamine 6-phosphate + H2O → D-Fructose 6-phosphate + Ammonium  (cytosol)
   Genes: WP_072999062.1

36. D-fructose 6-phosphate phosphatase
   D-Fructose 6-phosphate + H2O → D-Fructose + Phosphate  (cytosol)
   Genes: WP_072995901.1

37. Mannose-6-phosphate isomerase, EC 5.3.1.8
   D-Mannose 6-phosphate ⇌ D-Fructose 6-phosphate  (cytosol)
   Genes: WP_072997561.1

38. Galactarate dehydratase, EC 4.2.1.42
   D-Galactarate → 5-Dehydro-4-deoxy-D-glucarate + H2O  (cytosol)
   Genes: WP_072996192.1

39. 5-dehydro-4-deoxyglucarate aldolase, EC 4.1.2.20
   5-Dehydro-4-deoxy-D-glucarate → 2-Hydroxy-3-oxopropanoate + Pyruvate  (cytosol)

40. Hydroxypyruvate isomerase, EC 5.3.1.22
   Hydroxypyruvate ⇌ 2-Hydroxy-3-oxopropanoate  (cytosol)

41. Tartronate semialdehyde reductase, EC 1.1.1.60
   2-Hydroxy-3-oxopropanoate + H+ + NADH ⇌ (R)-Glycerate + NAD+  (cytosol)

42. A-galactosidase (melibiose), EC 3.2.1.22
   H2O + Melibiose → D-Galactose + D-Glucose  (cytosol)
   Genes: WP_072999437.1

43. Galactokinase, EC 2.7.1.6
   ATP + D-Galactose ⇌ ADP + Alpha-D-Galactose 1-phosphate + H+  (cytosol)
   Genes: WP_072995903.1

44. UDPglucose--hexose-1-phosphate uridylyltransferase, EC 2.7.7.12
   Alpha-D-Galactose 1-phosphate + UDPglucose ⇌ D-Glucose 1-phosphate + UDPgalactose  (cytosol)
   Genes: WP_084081229.1

45. Phosphoglucomutase, EC 5.4.2.5
   D-Glucose 1-phosphate ⇌ D-Glucose 6-phosphate  (cytosol)
   Genes: WP_072996277.1 or WP_072996575.1

46. UDPglucose 4-epimerase, EC 5.1.3.2
   UDPglucose ⇌ UDPgalactose  (cytosol)
   Genes: WP_072996399.1 or WP_072998103.1 or WP_072998124.1 or WP_072999465.1

47. Glucuronate isomerase (D-glucuronate), EC 5.3.1.12
   D-Glucuronate ⇌ D-Fructuronate  (cytosol)
   Genes: WP_072996186.1

48. Mannonate oxidoreductase, EC 1.1.1.57
   D-Mannonate + NAD+ ⇌ D-Fructuronate + H+ + NADH  (cytosol)

49. Glucuronate isomerase (D-galacturonate), EC 5.3.1.12
   D-Galacturonate ⇌ D-Tagaturonate  (cytosol)
   Genes: WP_072996186.1

50. Tagaturonate reductase, EC 1.1.1.58
   D-Altronate + NAD+ ⇌ H+ + NADH + D-Tagaturonate  (cytosol)
   Genes: WP_072996191.1

51. Hydroxypyruvate reductase (NADH), EC 1.1.1.81
   H+ + Hydroxypyruvate + NADH → (R)-Glycerate + NAD+  (cytosol)
   Genes: WP_072996452.1 or WP_072997495.1 or WP_072999649.1

52. Hydroxypyruvate reductase (NADPH), EC 1.1.1.81
   H+ + Hydroxypyruvate + NADPH → (R)-Glycerate + NADP+  (cytosol)
   Genes: WP_072996452.1

53. Ketoinositol reductase
   Myo-Inositol + NADP+ ⇌ H+ + NADPH + 2-Inosose  (cytosol)

54. B-galactosidase, EC 3.2.1.23
   H2O + Lactose → D-Galactose + D-Glucose  (cytosol)
   Genes: WP_072998028.1 or WP_072999994.1

55. B-galactosidase, EC 3.2.1.23
   H2O + Lactose → D-Galactose + D-Glucose  (periplasm)
   Genes: WP_072998028.1

56. Lactaldehyde dehydrogenase, EC 1.2.1.22
   H2O + L-Lactaldehyde + NAD+ → 2 H+ + L-Lactate + NADH  (cytosol)
   Genes: WP_072996724.1 or WP_072997799.1

57. Malate decarboxylating oxidoreductase (decarboxylating), EC 1.1.1.83
   D-Malate + NAD+ → CO2 + NADH + Pyruvate  (cytosol)

58. Methylmalonyl-CoA mutase
   Succinyl-CoA → (S)-Methylmalonyl-CoA  (cytosol)
   Genes: WP_072997070.1

59. Methylmalonyl-CoA decarboxylase, EC 4.1.1.9
   H+ + (S)-Methylmalonyl-CoA → CO2 + Propanoyl-CoA  (cytosol)

60. Methylmalonyl-CoA epimerase, EC 5.1.99.1
   (R)-Methylmalonyl-CoA ⇌ (S)-Methylmalonyl-CoA  (cytosol)
   Genes: WP_072999868.1

61. Methylmalonyl-CoA mutase, EC 5.4.99.2
   Succinyl-CoA → (R)-Methylmalonyl-CoA  (cytosol)
   Genes: WP_072997070.1

62. D-mannonate hydrolyase, EC 4.2.1.8
   D-Mannonate → 2-Dehydro-3-deoxy-D-gluconate + H2O  (cytosol)
   Genes: WP_072995980.1

63. Phenylacetate-CoA ligase, EC 6.2.1.30
   ATP + CoA + Phenylacetic acid → AMP + Phenylacetyl-CoA + Diphosphate  (cytosol)
   Genes: WP_072997667.1

64. Ring 1,2-phenylacetyl-CoA epoxidase (NADPH)
   H+ + NADPH + O2 + Phenylacetyl-CoA → H2O + NADP+ + Ring 1,2-epoxyphenylacetyl-CoA  (cytosol)
   Genes: WP_063970555.1 and WP_072996876.1 and WP_072996877.1 and WP_072996878.1 and WP_073000593.1

65. Ring 1,2-epoxyphenylacetyl-CoA isomerase (oxepin-CoA forming)
   Ring 1,2-epoxyphenylacetyl-CoA ⇌ 2-oxepin-2(3H)-ylideneacetyl-CoA  (cytosol)
   Genes: WP_072996669.1

66. Oxepin-CoA hydrolase/ 3-oxo-5,6-dehydrosuberyl-CoA semialdehyde dehydrogenase (NADP+)
   2-oxepin-2(3H)-ylideneacetyl-CoA + 2 H2O + NADP+ → 3-oxo-5,6-dehydrosuberyl-CoA + 2 H+ + NADPH  (cytosol)
   Genes: WP_072996873.1

67. 3-oxo-5,6-dehydrosuberyl-CoA thiolase, EC 2.3.1.223
   3-oxo-5,6-dehydrosuberyl-CoA + CoA → 2,3-dehydroadipyl-CoA + Acetyl-CoA  (cytosol)
   Genes: WP_072996669.1 and WP_072996874.1

68. 2,3-dehydroadipyl-CoA hydratase, EC 4.2.1.17
   2,3-dehydroadipyl-CoA + H2O ⇌ (3S)-3-Hydroxyadipyl-CoA  (cytosol)

69. 3-hydroxyadipyl-CoA dehydrogenase (NAD+), EC 1.1.1.35
   (3S)-3-Hydroxyadipyl-CoA + NAD+ ⇌ H+ + NADH + 3-Oxoadipyl-CoA  (cytosol)

70. Phosphofructokinase, EC 2.7.1.56
   ATP + D-Tagatose 6-phosphate → ADP + H+ + D-Tagatose 1,6-biphosphate  (cytosol)
   Genes: WP_072998889.1

71. Phosphoglycolate phosphatase, EC 3.1.3.18
   2-Phosphoglycolate + H2O → Glycolate + Phosphate  (cytosol)
   Genes: WP_072996277.1

72. Phosphomannomutase, EC 5.4.2.8
   D-Mannose 1-phosphate ⇌ D-Mannose 6-phosphate  (cytosol)
   Genes: WP_072996918.1 or WP_072999778.1

73. Mannose 6-phosphate phosphatase
   H2O + D-Mannose 6-phosphate → D-Mannose + Phosphate  (cytosol)
   Genes: WP_072995901.1

74. Hexokinase (D-mannose:ATP), EC 2.7.1.7
   ATP + D-Mannose → ADP + H+ + D-Mannose 6-phosphate  (cytosol)

75. Trehalose-6-phosphate hydrolase, EC 3.2.1.93
   H2O + Alpha,alpha'-Trehalose 6-phosphate → D-Glucose 6-phosphate + D-Glucose  (cytosol)
   Genes: WP_072996166.1 or WP_072996554.1

76. UDPgalactose pyrophosphohydrolase, EC 3.6.1.45
   H2O + UDPgalactose → Alpha-D-Galactose 1-phosphate + 2 H+ + UMP  (periplasm)
   Genes: WP_072996775.1

77. D-galactose 1-phosphatase, EC 3.1.3.94
   Alpha-D-Galactose 1-phosphate + H2O → D-Galactose + Phosphate  (periplasm)
   Genes: WP_072996133.1

78. UDPglucose pyrophosphohydrolase, EC 3.6.1.9
   H2O + UDPglucose → D-Glucose 1-phosphate + 2 H+ + UMP  (periplasm)
   Genes: WP_072996775.1

79. Xylose isomerase, EC 5.3.1.5
   D-Xylose ⇌ D-Xylulose  (cytosol)
   Genes: WP_072995985.1

80. Xylulokinase, EC 2.7.1.17
   ATP + D-Xylulose → ADP + H+ + D-Xylulose 5-phosphate  (cytosol)
   Genes: WP_072995938.1 or WP_072995987.1

81. L-xylulokinase, EC 2.7.1.53
   ATP + L-Xylulose → ADP + H+ + L-Xylulose 5-phosphate  (cytosol)
   Genes: WP_072995938.1

82. L-xylulose 5-phosphate 3-epimerase, EC 5.1.3.22
   L-Xylulose 5-phosphate → L-Ribulose 5-phosphate  (cytosol)
   Genes: WP_072995936.1

83. Ribose 5-phosphate phosphatase
   H2O + Alpha-D-Ribose 5-phosphate → Phosphate + D-Ribose  (cytosol)
   Genes: WP_072995901.1

84. Ribokinase, EC 2.7.1.15
   ATP + D-Ribose → ADP + H+ + Alpha-D-Ribose 5-phosphate  (cytosol)
   Genes: WP_072996366.1